L-proline biosynthesis in Turneriella parva DSM 21527

Class: Amino-acid biosynthesis. Proteins placed by automatic annotation (unreviewed entries).

Sub-pathway: L-glutamate 5-semialdehyde from L-glutamate
Step 1 of 2: glutamate 5-kinase (EC 2.7.2.11). Genes: proB (Turpa_2202, I4B6E0)
  L-glutamate + ATP = L-glutamyl 5-phosphate + ADP [RHEA:14877]
Step 2 of 2: glutamate-5-semialdehyde dehydrogenase (EC 1.2.1.41). Genes: proA (Turpa_2728, I4B7W0)
  L-glutamate 5-semialdehyde + phosphate + NADP(+) = L-glutamyl 5-phosphate + NADPH + H(+) [RHEA:19541]

Sub-pathway: L-proline from L-glutamate 5-semialdehyde
Step 1 of 1: pyrroline-5-carboxylate reductase (EC 1.5.1.2). Genes: proC (Turpa_3019, I4B8Q1)
  L-proline + NADP(+) = (S)-1-pyrroline-5-carboxylate + NADPH + 2 H(+) [RHEA:14109]
  L-proline + NAD(+) = (S)-1-pyrroline-5-carboxylate + NADH + 2 H(+) [RHEA:14105]
